Organism: Homo sapiens
Evidence: text mining, prediction, high-throughput screens or automatic expansion of pathway diagrams; not curated as such by hand

Text-mined or predicted regulation:
- SP1 (Transcription factor Sp1) regulates transcription of [this gene product] [ARACNe-GTEx, FANTOM4, DoRothEA confidence D; PMID 12114475]
- TP53 (Cellular tumor antigen p53) induces transcription of [this gene product] [ExTRI; PMID 22071692]
- Transcription factors without a cited paper, each regulates transcription of [this gene product]: CEBPA, SPI1, TFAP2C, ZNF263 [PAZAR, DoRothEA confidence D]; PAX1, TFAP2A [RegNetwork, TRED, DoRothEA confidence D]

Target: VHL
Identifier: P40337
Protein name: von Hippel-Lindau disease tumor suppressor